GMP biosynthesis in Schizosaccharomyces octosporus yFS286

Class: Purine metabolism. Proteins placed by automatic annotation (unreviewed entries).

Sub-pathway: GMP from XMP (L-Gln route)
Step 1 of 1: GMP synthase (glutamine-hydrolyzing) (EC 6.3.5.2). Genes: SOCG_03140 (S9Q2J0)
  XMP + L-glutamine + ATP + H2O = GMP + L-glutamate + AMP + diphosphate + 2 H(+) [RHEA:11680]
